Glutathione biosynthesis in Vagococcus zengguangii

Class: Sulfur metabolism. Proteins placed by automatic annotation (unreviewed entries).

Sub-pathway: glutathione from L-cysteine and L-glutamate
Step 1 of 2: glutamate--cysteine ligase (EC 6.3.2.2); glutathione synthase (EC 6.3.2.3). Genes: gshAB (FA707_06680, A0A4D7CTT7)
  L-cysteine + L-glutamate + ATP = gamma-L-glutamyl-L-cysteine + ADP + phosphate + H(+) [RHEA:13285]
  gamma-L-glutamyl-L-cysteine + glycine + ATP = glutathione + ADP + phosphate + H(+) [RHEA:13557]
